One subsystem of Path2Models BMID000000142794, a genome-scale metabolic model of butyrate-producing bacterium SS3/4: 11 reactions and 9 genes.
The model assigns no subsystems; reactions are grouped by the KEGG pathway of their KEGG reaction, so a group may be only a fragment of its pathway. Arrows are two-way because the pipeline did not curate directions.

reaction | equation | compartment | EC | gene rule | PMID
Biotinyl-5'-AMP:apo-[carboxylase] ligase (AMP-forming) | H(+) + AMP + Holo-[carboxylase] <-> biotinyl-5'-AMP + Apo-[carboxylase] | intracellular | 6.3.4.10, 6.3.4.11, 6.3.4.15, 6.3.4.9 | CK3_31980 | -
biotin:CoA ligase (AMP-forming) | H(+) + ATP + biotin <-> diphosphate(3-) + biotinyl-5'-AMP | intracellular | 6.2.1.11, 6.3.4.10, 6.3.4.11, 6.3.4.15, 6.3.4.9 | CK3_31980 | -
dethiobiotin:sulfur sulfurtransferase | 2 H(+) + dethiobiotin(1-) + 2 S-adenosyl-L-methionine + 2 e(-) + a sulfur acceptor <-> biotin + 2 5'-deoxyadenosine + 2 L-methionine zwitterion | intracellular | 2.8.1.6 | CK3_18690 | -
7,8-Diaminononanoate:carbon-dioxide cyclo-ligase | 3 H(+) + dethiobiotin(1-) + ADP + phosphate <-> 7,8-diaminononanoate cation + CO(2) + ATP | intracellular | 6.3.3.3 | CK3_16840 | -
glutaryl-[acp]-methyl-ester:malonyl-[acyl-carrier protein] C-acyltransferase (decarboxylating) | CO(2) + holo-[acyl-carrier protein] + 3-Ketopimeloyl-[acp] methyl ester <-> carboxyacetyl-[acyl-carrier protein] + Glutaryl-[acp] methyl ester | intracellular | 2.3.1.179, 2.3.1.41 | CK3_20740 | -
malonyl-[acyl-carrier protein]-methyl-ester:malonyl-[acyl-carrier protein] C-acyltransferase | CO(2) + holo-[acyl-carrier protein] + 3-Ketoglutaryl-[acp] methyl ester <-> carboxyacetyl-[acyl-carrier protein] + Malonyl-[acp] methyl ester | intracellular | 2.3.1.179, 2.3.1.41 | CK3_20740 | -
S-Adenosyl-L-methionine:8-amino-7-oxononanoate aminotransferase | 8-amino-7-oxononanoic acid zwitterion + S-adenosyl-L-methionine <-> 7,8-diaminononanoate cation + S-adenosyl-4-methylthio-2-oxobutanoate | intracellular | 2.6.1.62 | CK3_16830 | -
3-hydroxyglutaryl-[acp]-methyl-ester:NADP+ oxidoreductase | H(+) + NADPH + 3-Ketoglutaryl-[acp] methyl ester <-> NADP(+) + 3-Hydroxyglutaryl-[acp] methyl ester | intracellular | 1.1.1.100 | CK3_07290 or CK3_19210 or CK3_20730 | -
3-hydroxyglutaryl-[acp]-methyl-ester hydro-lyase | H2O + Enoylglutaryl-[acp] methyl ester <-> 3-Hydroxyglutaryl-[acp] methyl ester | intracellular | 4.2.1.59 | CK3_20760 | -
3-hydroxypimeloyl-[acp]-methyl-ester:NADP+ oxidoreductase | H(+) + NADPH + 3-Ketopimeloyl-[acp] methyl ester <-> NADP(+) + 3-Hydroxypimeloyl-[acp] methyl ester | intracellular | 1.1.1.100 | CK3_07290 or CK3_19210 or CK3_20730 | -
3-hydroxypimeloyl-[acp]-methyl-ester hydro-lyase | H2O + Enoylpimeloyl-[acp] methyl ester <-> 3-Hydroxypimeloyl-[acp] methyl ester | intracellular | 4.2.1.59 | CK3_20760 | -

Subsystem: Biotin metabolism